EMBL GEMs Rhodothermus profundi DSM 22212: Oxidative Phosphorylation
Organism: Rhodothermus profundi DSM 22212
9 reactions and 12 genes.
The model file names no subsystems; reactions are grouped by the subsystem or pathway that their identifiers have in BiGG, VMH, KEGG or MetaCyc, so a group may be only a fragment of its pathway.

- H+ + Menaquinone 8 + NADH -> Menaquinol 8 + NAD+ in the cytosol. NADH dehydrogenase (menaquinone-8 & 0 protons), encoded by WP_072714603.1.
- H+ + NADH + Ubiquinone-8 -> NAD+ + Ubiquinol-8 in the cytosol. NADH dehydrogenase (ubiquinone-8 ), encoded by WP_072714759.1.
- H+ + NADPH + Ubiquinone-8 -> NADP+ + Ubiquinol-8 in the cytosol. NADPH Quinone Reductase (Ubiquinone-8), encoded by WP_072716251.1.
- H+ + Menaquinone 8 + NADPH -> Menaquinol 8 + NADP+ in the cytosol. NADPH Quinone Reductase (Menaquinone-8), encoded by WP_072714603.1.
- NAD+ + NADPH -> NADH + NADP+ in the cytosol. NAD transhydrogenase (EC 1.6.1.3), encoded by (WP_072714195.1 and WP_072714199.1) or (WP_072714195.1 and WP_072714197.1 and WP_072714199.1).
- H+ + NADPH + Ubiquinone -> NADP+ + Ubiquinol in the cytosol. QRr, encoded by WP_072716075.1.
- NADH [cytosol] + NADP+ [cytosol] + 2 H+ [periplasm] -> 2 H+ [cytosol] + NAD+ [cytosol] + NADPH [cytosol]. NAD(P) transhydrogenase (periplasm) (EC 1.6.1.1), encoded by WP_072714195.1 and WP_072714199.1.
- 2-Demethylmenaquinol 8 [cytosol] + H+ [extracellular space] + Trimethylamine N-oxide [extracellular space] -> 2-Demethylmenaquinone 8 [cytosol] + H2O [extracellular space] + Trimethylamine [extracellular space]. Trimethylamine N-oxide reductase (demethylmenaquinol 8), no gene assigned.
- H+ + NADPH + Oxidized thioredoxin -> NADP+ + Reduced thioredoxin in the cytosol. Thioredoxin reductase (NADPH) (EC 1.8.1.9), encoded by WP_072714772.1 or WP_072715408.1 or WP_072715618.1 or WP_084660546.1 or (WP_072714772.1 and WP_072715408.1) or (WP_072715408.1 and WP_072715409.1).